Pathway: Aminoacyl-tRNA biosynthesis - Clostridium cellulovorans
KEGG pathway ccb00970
Organism: Clostridium cellulovorans (Prokaryotes > Bacteria > Clostridia > Clostridium)
The steps and any description are KEGG's general ones. This genome's genes are matched to them by orthology.
Class: Genetic Information Processing > Translation

## Reactions
L-Tyrosine => L-Tyrosyl-tRNA(Tyr). ATP + L-Tyrosine + tRNA(Tyr) <=> AMP + Diphosphate + L-Tyrosyl-tRNA(Tyr) (R02918, EC 6.1.1.1). Catalysed by tyrosyl-tRNA synthetase: Clocel_0670, Clocel_0463.
L-Alanine => L-Alanyl-tRNA. ATP + L-Alanine + tRNA(Ala) <=> AMP + Diphosphate + L-Alanyl-tRNA (R03038, EC 6.1.1.7). Catalysed by alanyl-tRNA synthetase: Clocel_1830, Clocel_1304.
L-Arginine => L-Arginyl-tRNA(Arg). ATP + L-Arginine + tRNA(Arg) <=> AMP + Diphosphate + L-Arginyl-tRNA(Arg) (R03646, EC 6.1.1.19). Catalysed by arginyl-tRNA synthetase: Clocel_2783.
L-Aspartate => L-Aspartyl-tRNA(Asn). ATP + L-Aspartate + tRNA(Asn) <=> AMP + Diphosphate + L-Aspartyl-tRNA(Asn) (R03647, EC 6.1.1.23). Catalysed by nondiscriminating aspartyl-tRNA synthetase: Clocel_2015.
L-Asparagine => L-Asparaginyl-tRNA(Asn). ATP + L-Asparagine + tRNA(Asn) <=> AMP + Diphosphate + L-Asparaginyl-tRNA(Asn) (R03648, EC 6.1.1.22). Catalysed by asparaginyl-tRNA synthetase: Clocel_1595, Clocel_3878.
L-Asparaginyl-tRNA(Asn) => L-Aspartyl-tRNA(Asn). L-Asparaginyl-tRNA(Asn) + L-Glutamate + Orthophosphate + ADP <=> L-Aspartyl-tRNA(Asn) + L-Glutamine + ATP + H2O (R04212, EC 6.3.5.6). Catalysed by aspartyl-tRNA(Asn)/glutamyl-tRNA(Gln) amidotransferase subunit A: Clocel_2013; aspartyl-tRNA(Asn)/glutamyl-tRNA(Gln) amidotransferase subunit B: Clocel_2012; aspartyl-tRNA(Asn)/glutamyl-tRNA(Gln) amidotransferase subunit C: Clocel_2014.
L-Cysteine => L-Cysteinyl-tRNA(Cys). ATP + L-Cysteine + tRNA(Cys) <=> AMP + Diphosphate + L-Cysteinyl-tRNA(Cys) (R03650, EC 6.1.1.16). Catalysed by cysteinyl-tRNA synthetase: Clocel_1105.
L-Glutamine => Glutaminyl-tRNA. ATP + L-Glutamine + tRNA(Gln) <=> AMP + Diphosphate + Glutaminyl-tRNA (R03652, EC 6.1.1.18). Catalysed by glutaminyl-tRNA synthetase: Clocel_3324.
Glutaminyl-tRNA => L-Glutamyl-tRNA(Gln). Glutaminyl-tRNA + L-Glutamate + Orthophosphate + ADP <=> L-Glutamyl-tRNA(Gln) + L-Glutamine + ATP + H2O (R03905, EC 6.3.5.7). Catalysed by aspartyl-tRNA(Asn)/glutamyl-tRNA(Gln) amidotransferase subunit A: Clocel_2013; aspartyl-tRNA(Asn)/glutamyl-tRNA(Gln) amidotransferase subunit B: Clocel_2012; aspartyl-tRNA(Asn)/glutamyl-tRNA(Gln) amidotransferase subunit C: Clocel_2014.
Glycine => Glycyl-tRNA(Gly). ATP + Glycine + tRNA(Gly) <=> AMP + Diphosphate + Glycyl-tRNA(Gly) (R03654, EC 6.1.1.14). Catalysed by glycyl-tRNA synthetase: Clocel_3778.
L-Histidine => L-Histidyl-tRNA(His). ATP + L-Histidine + tRNA(His) <=> AMP + Diphosphate + L-Histidyl-tRNA(His) (R03655, EC 6.1.1.21). Catalysed by histidyl-tRNA synthetase: Clocel_3389, Clocel_2067.
L-Isoleucine => L-Isoleucyl-tRNA(Ile). ATP + L-Isoleucine + tRNA(Ile) <=> AMP + Diphosphate + L-Isoleucyl-tRNA(Ile) (R03656, EC 6.1.1.5). Catalysed by isoleucyl-tRNA synthetase: Clocel_0349.
L-Leucine => L-Leucyl-tRNA. ATP + L-Leucine + tRNA(Leu) <=> AMP + Diphosphate + L-Leucyl-tRNA (R03657, EC 6.1.1.4). Catalysed by leucyl-tRNA synthetase: Clocel_3293.
L-Lysine => L-Lysyl-tRNA. ATP + L-Lysine + tRNA(Lys) <=> AMP + Diphosphate + L-Lysyl-tRNA (R03658, EC 6.1.1.6). Catalysed by lysyl-tRNA synthetase, class II: Clocel_3780.
L-Methionine => L-Methionyl-tRNA. ATP + L-Methionine + tRNA(Met) <=> AMP + Diphosphate + L-Methionyl-tRNA (R03659, EC 6.1.1.10). Catalysed by methionyl-tRNA synthetase: Clocel_0271, Clocel_0932, Clocel_3257.
L-Methionyl-tRNA + 10-Formyltetrahydrofolate <=> Tetrahydrofolate + N-Formylmethionyl-tRNA (R03940, EC 2.1.2.9). Catalysed by methionyl-tRNA formyltransferase: Clocel_1874.
L-Phenylalanine => L-Phenylalanyl-tRNA(Phe). ATP + L-Phenylalanine + tRNA(Phe) <=> AMP + Diphosphate + L-Phenylalanyl-tRNA(Phe) (R03660, EC 6.1.1.20). Catalysed by phenylalanyl-tRNA synthetase alpha chain: Clocel_2157; phenylalanyl-tRNA synthetase beta chain: Clocel_2156.
L-Proline => L-Prolyl-tRNA(Pro). ATP + L-Proline + tRNA(Pro) <=> AMP + Diphosphate + L-Prolyl-tRNA(Pro) (R03661, EC 6.1.1.15). Catalysed by prolyl-tRNA synthetase: Clocel_3754.
L-Serine => L-Seryl-tRNA(Ser). ATP + L-Serine + tRNA(Ser) <=> AMP + Diphosphate + L-Seryl-tRNA(Ser) (R03662, EC 6.1.1.11). Catalysed by seryl-tRNA synthetase: Clocel_0013.
L-Threonine => L-Threonyl-tRNA(Thr). ATP + L-Threonine + tRNA(Thr) <=> AMP + Diphosphate + L-Threonyl-tRNA(Thr) (R03663, EC 6.1.1.3). Catalysed by threonyl-tRNA synthetase: Clocel_2005.
L-Tryptophan => L-Tryptophanyl-tRNA(Trp). ATP + L-Tryptophan + tRNA(Trp) <=> AMP + Diphosphate + L-Tryptophanyl-tRNA(Trp) (R03664, EC 6.1.1.2). Catalysed by tryptophanyl-tRNA synthetase: Clocel_0649.
L-Valine => L-Valyl-tRNA(Val). ATP + L-Valine + tRNA(Val) <=> AMP + Diphosphate + L-Valyl-tRNA(Val) (R03665, EC 6.1.1.9). Catalysed by valyl-tRNA synthetase: Clocel_1957.
L-Aspartate => L-Aspartyl-tRNA(Asp). tRNA(Asp) + L-Aspartate + ATP <=> L-Aspartyl-tRNA(Asp) + Diphosphate + AMP (R05577, EC 6.1.1.12, 6.1.1.23). Catalysed by aspartyl-tRNA synthetase: Clocel_3116; nondiscriminating aspartyl-tRNA synthetase: Clocel_2015.
L-Glutamate => L-Glutamyl-tRNA(Glu). tRNA(Glu) + L-Glutamate + ATP <=> L-Glutamyl-tRNA(Glu) + Diphosphate + AMP (R05578, EC 6.1.1.17). Catalysed by glutamyl-tRNA synthetase: Clocel_3415.
L-Serine => L-Seryl-tRNA(Sec). ATP + L-Serine + tRNA(Sec) <=> AMP + Diphosphate + L-Seryl-tRNA(Sec) (R08218, EC 6.1.1.11). Catalysed by seryl-tRNA synthetase: Clocel_0013.

## Other genes on the map
Clocel_R0005: tRNA-Ala [K14218]
Clocel_R0080: tRNA-Ala [K14218]
Clocel_R0095: tRNA-Ala [K14218]
Clocel_R0093: tRNA-Ala [K14218]
Clocel_R0009: tRNA-Arg [K14219]
Clocel_R0041: tRNA-Arg [K14219]
Clocel_R0048: tRNA-Arg [K14219]
Clocel_R0051: tRNA-Arg [K14219]
Clocel_R0010: tRNA-Arg [K14219]
Clocel_R0058: tRNA-Arg [K14219]
Clocel_R0076: tRNA-Asn [K14220]
Clocel_R0089: tRNA-Asn [K14220]
Clocel_R0098: tRNA-Asn [K14220]
Clocel_R0088: tRNA-Asn [K14220]
Clocel_R0107: tRNA-Asp [K14221]
Clocel_R0110: tRNA-Asp [K14221]
Clocel_R0034: tRNA-Cys [K14222]
Clocel_R0064: tRNA-Cys [K14222]
Clocel_R0066: tRNA-Gln [K14223]
Clocel_R0043: tRNA-Gln [K14223]
Clocel_R0053: tRNA-Gln [K14223]
Clocel_R0069: tRNA-Gln [K14223]
Clocel_R0016: tRNA-Glu [K14224]
Clocel_R0112: tRNA-Glu [K14224]
Clocel_R0109: tRNA-Glu [K14224]
Clocel_R0067: tRNA-Glu [K14224]
Clocel_R0017: tRNA-Gly [K14225]
Clocel_R0063: tRNA-Gly [K14225]
Clocel_R0046: tRNA-Gly [K14225]
Clocel_R0056: tRNA-Gly [K14225]
Clocel_R0071: tRNA-Gly [K14225]
Clocel_R0040: tRNA-Gly [K14225]
Clocel_R0047: tRNA-Gly [K14225]
Clocel_R0057: tRNA-Gly [K14225]
Clocel_R0070: tRNA-Gly [K14225]
Clocel_R0050: tRNA-Gly [K14225]
Clocel_R0042: tRNA-His [K14226]
Clocel_R0052: tRNA-His [K14226]
Clocel_R0079: tRNA-Ile [K14227]
Clocel_R0092: tRNA-Ile [K14227]
Clocel_R0082: tRNA-Leu [K14228]
Clocel_R0101: tRNA-Leu [K14228]
Clocel_R0104: tRNA-Leu [K14228]
Clocel_R0045: tRNA-Leu [K14228]
Clocel_R0068: tRNA-Leu [K14228]
Clocel_R0055: tRNA-Leu [K14228]
Clocel_R0065: tRNA-Leu [K14228]
Clocel_R0072: tRNA-Leu [K14228]
Clocel_R0021: tRNA-Lys [K14229]
Clocel_R0054: tRNA-Lys [K14229]
Clocel_R0029: tRNA-Lys [K14229]
Clocel_R0044: tRNA-Lys [K14229]
Clocel_R0073: tRNA-Lys [K14229]
Clocel_R0075: tRNA-Lys [K14229]
Clocel_R0074: tRNA-Lys [K14229]
Clocel_R0102: tRNA-Met [K14230]
Clocel_R0099: tRNA-Met [K14230]
Clocel_R0100: tRNA-Met [K14230]
Clocel_R0103: tRNA-Met [K14230]
Clocel_R0004: tRNA-Met [K14230]
Clocel_R0096: tRNA-Met [K14230]
Clocel_R0025: tRNA-Phe [K14231]
Clocel_R0062: tRNA-Phe [K14231]
Clocel_R0033: tRNA-Phe [K14231]
Clocel_R0039: tRNA-Pro [K14232]
Clocel_R0049: tRNA-Pro [K14232]
Clocel_R0105: tRNA-Pro [K14232]
Clocel_R0006: tRNA-Ser [K14233]
Clocel_R0007: tRNA-Ser [K14233]
Clocel_R0008: tRNA-Ser [K14233]
Clocel_R0011: tRNA-Ser [K14233]
Clocel_R0085: tRNA-Thr [K14234]
Clocel_R0106: tRNA-Thr [K14234]
Clocel_R0087: tRNA-Thr [K14234]
Clocel_R0083: tRNA-Trp [K14235]
Clocel_R0084: tRNA-Tyr [K14236]
Clocel_R0061: tRNA-Val [K14237]
Clocel_R0086: tRNA-Val [K14237]
Clocel_R0111: tRNA-Val [K14237]
Clocel_R0108: tRNA-Val [K14237]
